UDP-N-acetyl-alpha-D-glucosamine biosynthesis in Tamilnaduibacter salinus

Class: Nucleotide-sugar biosynthesis. Proteins placed by automatic annotation (unreviewed entries).

Sub-pathway: UDP-N-acetyl-alpha-D-glucosamine from N-acetyl-alpha-D-glucosamine 1-phosphate
Step 1 of 1: UDP-N-acetylglucosamine diphosphorylase (EC 2.7.7.23); glucosamine-1-phosphate N-acetyltransferase (EC 2.3.1.157). Genes: glmU (CF392_03355, A0A2A2I734)
  N-acetyl-alpha-D-glucosamine 1-phosphate + UTP + H(+) = UDP-N-acetyl-alpha-D-glucosamine + diphosphate [RHEA:13509]
  alpha-D-glucosamine 1-phosphate + acetyl-CoA = N-acetyl-alpha-D-glucosamine 1-phosphate + CoA + H(+) [RHEA:13725]
